# Vesicle trafficking > retrograde trafficking > Retromer-mediated protein recycling > BLOC-1 regulatory complex

Organism: Chenopodium quinoa
Source: MapMan bin assignment (MapMan store resource 546)

Vesicle trafficking > retrograde trafficking > Retromer-mediated protein recycling > BLOC-1 regulatory complex > component BLOS1 (2):
- aur62009722-ra
- aur62036225-ra

Vesicle trafficking > retrograde trafficking > Retromer-mediated protein recycling > BLOC-1 regulatory complex > component BLOS2 (1):
- aur62023135-ra

Identifier: 22.2.4.3
Parent bin: Vesicle trafficking > retrograde trafficking > Retromer-mediated protein recycling
Child terms with annotated genes: Vesicle trafficking > retrograde trafficking > Retromer-mediated protein recycling > BLOC-1 regulatory complex > component BLOS1 (2); Vesicle trafficking > retrograde trafficking > Retromer-mediated protein recycling > BLOC-1 regulatory complex > component BLOS2 (1)
